A KEGG organism pathway
Organism: Lemur catta (Ring-tailed lemur) (Eukaryotes > Animals > Mammals > Primates)
The steps and any description are KEGG's general ones. This genome's genes are matched to them by orthology.

[Interactions and regulation (reference wiring, genes placed by orthology)]
  APP binds NAE1 and APBB1.
  APP inhibits GAPDH group (GAPDH, 123621917 [GAPDH], 123632981 [GAPDH], 123634957 [GAPDH], 123635301 [GAPDH], 123639475 [GAPDH], 123645810 [GAPDH]).
  MAPT inhibits ND1 group (ND1, ND2, ND3, ND4, ND4L, ND5, ND6, NDUFV1, NDUFV2, NDUFV3, NDUFA1, NDUFA2, NDUFA3, COXFA4L2, COXFA4, NDUFA5, NDUFA6, NDUFA7, NDUFA8, NDUFA9, NDUFA10, NDUFAB1, NDUFA11, NDUFA12, NDUFA13, NDUFB1, NDUFB2, NDUFB3, NDUFB4, NDUFB5, NDUFB6, NDUFB8, NDUFB9, NDUFB10, NDUFB11, NDUFS1, NDUFS2, NDUFS3, NDUFS4, NDUFS5, NDUFS6, NDUFS7, NDUFS8, NDUFC1, 123642737 [NDUFA1], 123646445 [NDUFA1], 123631742 [NDUFA3], 123621590 [NDUFA4], 123635659 [NDUFA4], 123638210 [NDUFA4], 123639645 [NDUFB1], 123644357 [NDUFB3], 123633420 [NDUFB4], 123634125 [NDUFB7], 123636997 [NDUFB7], 123637869 [NDUFB7], 123631545 [NDUFS5], 123626307 [NDUFS7], 123642293 [NDUFC2]).
  Manganese(2+) inhibits SDHA group (SDHA, SDHB, SDHC, SDHD).
  RTN3/RTN4 inhibits BACE1/BACE2.
  Hg inhibits MME.
  The complex of APOE + LPL activates LRP1.
  Amyloid beta protein 40/Amyloid beta protein 42 activates PPID.
  Amyloid beta protein 40/Amyloid beta protein 42 inhibits COX3 group (COX3, COX1, COX2, COX7A2L, 123622847 [COX4], 123625340 [COX4], 123624463 [COX5A], 123637222 [COX5B], 123625931 [COX6A], 123632685 [COX6A], 123624466 [COX6B], 123624699 [COX6B], 123627957 [COX6C], 123640204 [COX6C], 123640642 [COX6C], 123641584 [COX6C], 123644332 [COX6C], 123644675 [COX6C], 123624433 [COX7A], 123633005 [COX7A], 123621919 [COX7B], 123624263 [COX7B], 123647253 [COX7C], 123648630 [COX7C], 123641447 [COX8], 123645117 [COX8]) and HSD17B10/123635438 [HSD17B10].
  PPID activates VDAC1 group (VDAC1, VDAC2, VDAC3, SLC25A6, SLC25A5, SLC25A31, SLC25A4, PPIF).
  123620171 [CYC] group (123620171 [CYC], 123638028 [CYC], 123638197 [CYC], 123639916 [CYC], 123643690 [CYC], 123645426 [CYC], 123647359 [CYC], 123650585 [CYC]) activates CASP9.
  CASP9 activates CASP3.
  APAF1 activates CASP9.
  Amyloid beta protein 40/Amyloid beta protein 42 activates FAS/TNFRSF1A, CHRM1 group (CHRM1, CHRM3, CHRM5, GRM5), AGER, GRIN1 group (GRIN1, GRIN2A, GRIN2B, GRIN2C, GRIN2D), CACNA1C group (CACNA1C, CACNA1D, CACNA1F, CACNA1S) and CHRNA7.
  Amyloid beta protein 40/Amyloid beta protein 42 indirectly activates DKK4/DKK2/DKK1.
  CHRM1 group activates GNAQ.
  GNAQ activates PLCB4 group (PLCB4, PLCB1, PLCB2, PLCB3).
  PLCB4 group activates D-myo-Inositol 1,4,5-trisphosphate.
  D-myo-Inositol 1,4,5-trisphosphate activates ITPR1/ITPR2/ITPR3.
  FAS/TNFRSF1A activates FADD.
  FADD activates CASP8.
  CASP8 activates BID and CASP3.
  DKK4/DKK2/DKK1 inhibits WNT1 group (WNT1, WNT2B, WNT2, WNT3, WNT3A, WNT4, WNT5A, WNT5B, WNT6, WNT7A, WNT7B, WNT8A, WNT8B, WNT9B, WNT9A, WNT10B, WNT10A, WNT11, WNT16).
  WNT1 group activates the complex of LRP6/LRP5 + FZD7 group (FZD7, FZD1, FZD2, FZD3, FZD4, FZD8, FZD5, FZD6, FZD10, FZD9).
  The complex of LRP6/LRP5 + FZD7 group activates DVL3/DVL1/DVL2.
  DVL3/DVL1/DVL2 inhibits GSK3B.
  GSK3B activates MAPT by phosphorylation.
  GSK3B inhibits CTNNB1 by phosphorylation.
  MAPT inhibits TUBAL3 group (TUBAL3, TUBA8, TUBA1C, TUBA4A, 123626156 [TUBA], 123626246 [TUBA], 123626964 [TUBA], 123640422 [TUBA], 123640424 [TUBA]) and TUBB6 group (TUBB6, TUBB1, TUBB, TUBB4A, TUBB2A, TUBB4B, 123638179 [TUBB], 123638764 [TUBB]).
  AGER activates NOX4 and HRAS/KRAS/NRAS.
  HRAS/KRAS/NRAS activates ARAF/BRAF/RAF1.
  ARAF/BRAF/RAF1 activates MAP2K1/MAP2K2 by phosphorylation.
  MAP2K1/MAP2K2 activates MAPK1/MAPK3 by phosphorylation.
  NOX4 activates Superoxide.
  Superoxide activates RELA/NFKB1.
  RELA/NFKB1 induces expression of NOS2, PTGS2, TNF, IL6, IL1A/IL1B and CSF1.
  Calcium cation activates PPP3CC group (PPP3CC, PPP3CA, PPP3CB, PPP3R1, PPP3R2), NOS1, CAPN1/CAPN2 and CALML3 group (CALML3, CALML5, CALM3, CALML4, CALML6, CALM2, CALM1, 123636681 [CALM]).
  Calcium cation indirectly activates MAPK1/MAPK3.
  MAPK1/MAPK3 activates CASP3.
  CALML3 group activates PPP3CC group.
  PPP3CC group activates BAD by dephosphorylation.
  PPP3CC group activates GSK3B.
  GSK3B activates ARAF/BRAF/RAF1 and MAP2K1/MAP2K2 by phosphorylation.
  NOS1 activates Nitric oxide.
  CAPN1/CAPN2 activates CDK5R1.
  PSEN1/PSEN2 activates RYR3 and ITPR1/ITPR2/ITPR3.
  PSEN1/PSEN2 inhibits EIF2AK3 and ERN1.
  PSEN1/PSEN2 indirectly inhibits ATF6.
  EIF2AK3 activates EIF2S1.
  EIF2S1 activates ATF4.
  ATF4 induces expression of DDIT3.
  ERN1 activates XBP1.
  ERN1 binds TRAF2.
  TRAF2 activates MAP3K5.
  MAP3K5 activates MAP2K7 by phosphorylation.
  MAP2K7 activates MAPK9/MAPK10/MAPK8 by phosphorylation.
  ATF6 induces expression of XBP1 and DDIT3.
  Amyloid beta protein 40/Amyloid beta protein 42 inhibits the complex of PSMA6 group (PSMA6, PSMA2, PSMA4, PSMA8, PSMA7, PSMA5, PSMA1, PSMA3, PSMB6, PSMB7, PSMB3, PSMB2, PSMB5, PSMB1, PSMB4, 123624573 [PSMB6]) + PSMC2 group (PSMC2, PSMC1, PSMC4, PSMC6, PSMC3, PSMC5, PSMD2, PSMD1, PSMD3, PSMD9, PSMD12, PSMD11, PSMD6, PSMD7, PSMD13, PSMD4, PSMD14, PSMD8, ADRM1, SEM1).
  123641788 [CASP12] activates CASP3.
  Zinc cation activates GSK3B.
  Amyloid beta protein 40/Amyloid beta protein 42 activates MAP3K5.
  Fe2+ activates CDK5.
  CDK5 activates GSK3B.
  CDK5 activates MAPT by phosphorylation.
  CDK5R1 activates MAPT by phosphorylation.
  CASP3 activates MAPT.
  CASP7 activates MAPT.
  PSEN1 activates GSK3B.
  GSK3B inhibits KIF5A group (KIF5A, KIF5B, KIF5C, KLC3, KLC4, KLC2, KLC1) by phosphorylation.
  [Protein]-N(epsilon)-(carboxymethyl)lysine/[Protein]-N(epsilon)-(carboxyethyl)lysine/[Protein]-pyrraline activates AGER.
  AMBRA1 activates BECN1 by phosphorylation.
  TNF activates TNFRSF1A.
  INS activates INSR.
  INSR activates IRS1 group (IRS1, IRS2, IRS4, 123631629 [IRS3]) by phosphorylation.
  IRS1 group activates PIK3CB group (PIK3CB, PIK3CA, PIK3CD, PIK3R2, PIK3R1, 123634187 [PIK3R1_2_3]).
  PIK3CB group activates Phosphatidylinositol-3,4,5-trisphosphate.
  Phosphatidylinositol-3,4,5-trisphosphate activates AKT2/AKT3/AKT1.
  EIF2AK2 inhibits IRS1 group by phosphorylation.
  MAPK9/MAPK10/MAPK8 inhibits IRS1 group by phosphorylation.
  CHUK/IKBKB/IKBKG inhibits IRS1 group by phosphorylation.
  MTOR inhibits the complex of ULK1/ULK2 + ATG13 + RB1CC1 + ATG101 by phosphorylation.
  The complex of BECN1 + PIK3R4 + PIK3C3 + ATG14 + NRBF2/123648126 [NRBF2] activates 1-Phosphatidyl-1D-myo-inositol 3-phosphate.
  1-Phosphatidyl-1D-myo-inositol 3-phosphate activates WIPI2/WIPI1.
  ATG2A/ATG2B binds WIPI2/WIPI1.

[Genes]
  123621917: glyceraldehyde-3-phosphate dehydrogenase-like [K00134; EC 1.2.1.12]
  123632981: glyceraldehyde-3-phosphate dehydrogenase-like [K00134; EC 1.2.1.12]
  123634957: glyceraldehyde-3-phosphate dehydrogenase-like [K00134; EC 1.2.1.12]
  123635301: glyceraldehyde-3-phosphate dehydrogenase-like isoform X1 [K00134; EC 1.2.1.12]
  123639475: glyceraldehyde-3-phosphate dehydrogenase-like [K00134; EC 1.2.1.12]
  GAPDH (123640124): glyceraldehyde-3-phosphate dehydrogenase [K00134; EC 1.2.1.12]
  123645810: glyceraldehyde-3-phosphate dehydrogenase-like [K00134; EC 1.2.1.12]
  WNT2B (123635043): protein Wnt-2b isoform X1 [K00182]
  WNT2 (123647773): protein Wnt-2 [K00182]
  SDHA (123648345): succinate dehydrogenase [ubiquinone] flavoprotein subunit, mitochondrial isoform X1 [K00234; EC 1.3.5.1]
  SDHB (123635928): succinate dehydrogenase [ubiquinone] iron-sulfur subunit, mitochondrial [K00235; EC 1.3.5.1]
  SDHC (123635226): succinate dehydrogenase cytochrome b560 subunit, mitochondrial [K00236]
  SDHD (123641691): succinate dehydrogenase [ubiquinone] cytochrome b small subunit, mitochondrial isoform X1 [K00237]
  WNT3 (123620561): proto-oncogene Wnt-3 [K00312]
  WNT3A (123648839): protein Wnt-3a [K00312]
  WNT4 (123635867): protein Wnt-4 isoform X1 [K00408]
  123624276: cytochrome b-c1 complex subunit Rieske, mitochondrial [K00411; EC 7.1.1.8]
  CYTB (68929191): cytochrome b [K00412]
  123644875: ubiquinol-cytochrome c reductase cytochrome c1 subunit [K00413]
  123623309: cytochrome b-c1 complex subunit 1, mitochondrial [K00414]
  123627044: cytochrome b-c1 complex subunit 2, mitochondrial-like [K00415]
  123632466: cytochrome b-c1 complex subunit 2, mitochondrial [K00415]
  123634180: ubiquinol-cytochrome c reductase subunit 6 [K00416]
  123638078: ubiquinol-cytochrome c reductase subunit 6 [K00416]
  123643576: ubiquinol-cytochrome c reductase subunit 7 [K00417]
  123644528: ubiquinol-cytochrome c reductase subunit 7 [K00417]
  123644587: ubiquinol-cytochrome c reductase subunit 7 [K00417]
  123637759: ubiquinol-cytochrome c reductase subunit 8 [K00418]
  123625824: ubiquinol-cytochrome c reductase subunit 9 [K00419]
  123632873: ubiquinol-cytochrome c reductase subunit 10 [K00420]
  WNT5A (123623346): protein Wnt-5a isoform X1 [K00444]
  WNT5B (123640194): protein Wnt-5b isoform X1 [K00444]
  WNT6 (123643997): protein Wnt-6 [K00445]
  WNT7A (123638759): protein Wnt-7a [K00572]
  WNT7B (123639216): protein Wnt-7b [K00572]
  WNT8A (123637811): protein Wnt-8a [K00714]
  WNT8B (123650129): protein Wnt-8b [K00714]
  PIK3C3 (123621514): phosphatidylinositol 3-kinase catalytic subunit type 3 isoform X1 [K00914; EC 2.7.1.137]
  PIK3CB (123629856): phosphatidylinositol 4,5-bisphosphate 3-kinase catalytic subunit beta isoform isoform X1 [K00922; EC 2.7.1.153]
  PIK3CA (123630278): phosphatidylinositol 4,5-bisphosphate 3-kinase catalytic subunit alpha isoform [K00922; EC 2.7.1.153]
  PIK3CD (123634506): phosphatidylinositol 4,5-bisphosphate 3-kinase catalytic subunit delta isoform [K00922; EC 2.7.1.153]
  LPL (123626511): lipoprotein lipase isoform X1 [K01059; EC 3.1.1.34]
  WNT9B (123621197): protein Wnt-9b [K01064]
  WNT9A (123648838): protein Wnt-9a [K01064]
  WNT10B (123640435): protein Wnt-10b [K01357]
  WNT10A (123643996): protein Wnt-10a [K01357]
  CAPN1 (123641381): calpain-1 catalytic subunit [K01367; EC 3.4.22.52]
  WNT11 (123642322): protein Wnt-11 [K01384]
  MME (123630199): neprilysin [K01389; EC 3.4.24.11]
  IDE (123649647): insulin-degrading enzyme isoform X1 [K01408; EC 3.4.24.56]
  WNT16 (123647095): protein Wnt-16 [K01558]
  APAF1 (123639404): apoptotic protease-activating factor 1 isoform X1 [K02084]
  APC2 (123632363): adenomatous polyposis coli protein 2 isoform X1 [K02085]
  APC (123648419): adenomatous polyposis coli protein [K02085]
  CDK5 (123647514): cyclin-dependent-like kinase 5 [K02090; EC 2.7.11.22]
  CTNNB1 (123623521): catenin beta-1 [K02105]
  ATP8 (68929185): ATP synthase F0 subunit 8 [K02125]
  ATP6 (68929161): ATP synthase F0 subunit 6 [K02126]
  123630171: F-type H+-transporting ATPase subunit b [K02127]
  ATP5PB (123635033): ATP synthase F(0) complex subunit B1, mitochondrial isoform X1 [K02127]
  ATP5MC1 (123620754): ATP synthase F(0) complex subunit C1, mitochondrial [K02128]
  123624236: F-type H+-transporting ATPase subunit c [K02128]
  ATP5MC2 (123639755): ATP synthase F(0) complex subunit C2, mitochondrial [K02128]
  ATP5MC3 (123644027): ATP synthase F(0) complex subunit C3, mitochondrial [K02128]
  ATP5PF (123630658): ATP synthase-coupling factor 6, mitochondrial [K02131]
  ATP5F1A (123621881): ATP synthase subunit alpha, mitochondrial [K02132]
  ATP5F1B (123639636): ATP synthase subunit beta, mitochondrial [K02133; EC 7.1.2.2]
  ATP5F1D (123632845): ATP synthase subunit delta, mitochondrial [K02134]
  ATP5F1E (123622325): ATP synthase subunit epsilon, mitochondrial [K02135]
  123649962: F-type H+-transporting ATPase subunit epsilon [K02135]
  ATP5F1C (123626873): ATP synthase subunit gamma, mitochondrial isoform X1 [K02136]
  ATP5PO (123630707): ATP synthase subunit O, mitochondrial [K02137]
  123621470: F-type H+-transporting ATPase subunit d [K02138]
  ATP5PD (123650775): ATP synthase subunit d, mitochondrial [K02138]
  AXIN1 (123631377): axin-1 isoform X1 [K02157]
  BAD (123641429): bcl2-associated agonist of cell death isoform X1 [K02158]
  DKK4 (123626607): dickkopf-related protein 4 [K02165]
  DKK2 (123627728): dickkopf-related protein 2 [K02165]
  DKK1 (123649849): dickkopf-related protein 1 [K02165]
  CALML3 (123623035): calmodulin-like protein 3 [K02183]
  CALML5 (123623036): calmodulin-like protein 5 [K02183]
  CALM3 (123623919): calmodulin-3 [K02183]
  CALML4 (123631755): calmodulin-like protein 4 [K02183]
  CALML6 (123634905): LOW QUALITY PROTEIN: calmodulin-like protein 6 [K02183]
  123636681: calmodulin-alpha-like [K02183]
  CALM2 (123636893): calmodulin-2 [K02183]
  CALM1 (123645611): calmodulin-1 [K02183]
  CASP3 (123638644): caspase-3 isoform X1 [K02187; EC 3.4.22.56]
  FZD2 (123621033): frizzled-2 [K02235]
  COX1 (68929182): cytochrome c oxidase subunit I [K02256; EC 7.1.1.9]
  COX2 (68929184): cytochrome c oxidase subunit II [K02261]
  COX3 (68929162): cytochrome c oxidase subunit III [K02262]
  123622847: cytochrome c oxidase subunit 4 [K02263]
  123625340: cytochrome c oxidase subunit 4 [K02263]
  123624463: cytochrome c oxidase subunit 5a [K02264]
  123637222: cytochrome c oxidase subunit 5b [K02265]
  123625931: cytochrome c oxidase subunit 6a [K02266]
  123632685: cytochrome c oxidase subunit 6a [K02266]
  123624466: cytochrome c oxidase subunit 6b [K02267]
  123624699: cytochrome c oxidase subunit 6b [K02267]
  123627957: cytochrome c oxidase subunit 6c [K02268]
  123640204: cytochrome c oxidase subunit 6c [K02268]
  123640642: cytochrome c oxidase subunit 6c [K02268]
  123641584: cytochrome c oxidase subunit 6c [K02268]
  123644332: cytochrome c oxidase subunit 6c [K02268]
  123644675: cytochrome c oxidase subunit 6c [K02268]
  123624433: cytochrome c oxidase subunit 7a [K02270]
  123633005: cytochrome c oxidase subunit 7a [K02270]
  COX7A2L (123636840): cytochrome c oxidase subunit 7a [K02270]
  123621919: cytochrome c oxidase subunit 7b [K02271]
  123624263: cytochrome c oxidase subunit 7b [K02271]
  123647253: cytochrome c oxidase subunit 7c [K02272]
  123648630: cytochrome c oxidase subunit 7c [K02272]
  123641447: cytochrome c oxidase subunit 8 [K02273]
  123645117: cytochrome c oxidase subunit 8 [K02273]
  FZD3 (123626527): frizzled-3 isoform X1 [K02329]
  DVL3 (123630321): segment polarity protein dishevelled homolog DVL-3 isoform X1 [K02353]
  DVL1 (123636020): segment polarity protein dishevelled homolog DVL-1 isoform X1 [K02353]
  DVL2 (123650852): segment polarity protein dishevelled homolog DVL-2 isoform X1 [K02353]
  FZD4 (123642245): frizzled-4 isoform X1 [K02354]
  FADD (123642797): FAS-associated death domain protein [K02373]
  FZD8 (123626431): frizzled-8 [K02375]
  FZD5 (123644069): frizzled-5 [K02375]
  FZD6 (123645228): frizzled-6 isoform X1 [K02376]
  FZD7 (123643881): frizzled-7 [K02432]
  FZD1 (123647303): frizzled-1 [K02432]
  NFKB1 (123627206): nuclear factor NF-kappa-B p105 subunit isoform X1 [K02580]
  123634187: phosphatidylinositol 3-kinase regulatory subunit gamma [K02649]
  PIK3R2 (123639706): phosphatidylinositol 3-kinase regulatory subunit beta [K02649]
  PIK3R1 (123648578): phosphatidylinositol 3-kinase regulatory subunit alpha isoform X1 [K02649]
  PSMA1 (123642474): proteasome subunit alpha type-1 [K02725; EC 3.4.25.1]
  PSMA2 (123647466): proteasome subunit alpha type-2 [K02726; EC 3.4.25.1]
  PSMA3 (123648626): proteasome subunit alpha type-3 [K02727; EC 3.4.25.1]
  PSMA4 (123631926): proteasome subunit alpha type-4 [K02728; EC 3.4.25.1]
  PSMA5 (123634994): proteasome subunit alpha type-5 [K02729; EC 3.4.25.1]
  PSMA6 (123650135): proteasome subunit alpha type-6 [K02730; EC 3.4.25.1]
  PSMA8 (123621547): proteasome subunit alpha-type 8 isoform X1 [K02731; EC 3.4.25.1]
  PSMA7 (123622686): proteasome subunit alpha type-7 [K02731; EC 3.4.25.1]
  PSMB1 (123633473): proteasome subunit beta type-1 [K02732; EC 3.4.25.1]
  PSMB2 (123635781): proteasome subunit beta type-2 [K02734; EC 3.4.25.1]
  PSMB3 (123620810): proteasome subunit beta type-3 [K02735; EC 3.4.25.1]
  PSMB4 (123633975): proteasome subunit beta type-4 [K02736; EC 3.4.25.1]
  PSMB5 (123620478): proteasome subunit beta type-5 [K02737; EC 3.4.25.1]
  PSMB6 (123621235): proteasome subunit beta type-6 [K02738; EC 3.4.25.1]
  123624573: proteasome subunit beta type-6-like [K02738; EC 3.4.25.1]
  PSMB7 (123646300): proteasome subunit beta type-7 [K02739; EC 3.4.25.1]
  HRAS (123642937): GTPase HRas isoform X1 [K02833]
  FZD10 (123625765): frizzled-10 [K02842]
  FZD9 (123632607): frizzled-9 [K02842]
  PSMD2 (123630330): 26S proteasome non-ATPase regulatory subunit 2 [K03028]
  PSMD4 (123633966): 26S proteasome non-ATPase regulatory subunit 4 isoform X1 [K03029]
  PSMD14 (123643962): 26S proteasome non-ATPase regulatory subunit 14 [K03030]
  PSMD8 (123624378): 26S proteasome non-ATPase regulatory subunit 8 [K03031]
  PSMD1 (123643857): 26S proteasome non-ATPase regulatory subunit 1 [K03032]
  PSMD3 (123620852): 26S proteasome non-ATPase regulatory subunit 3 [K03033]
  PSMD12 (123650594): 26S proteasome non-ATPase regulatory subunit 12 [K03035]
  PSMD11 (123620321): 26S proteasome non-ATPase regulatory subunit 11 [K03036]
  PSMD6 (123623513): 26S proteasome non-ATPase regulatory subunit 6 [K03037]
  PSMD7 (123625148): 26S proteasome non-ATPase regulatory subunit 7 [K03038]
  PSMD13 (123642988): 26S proteasome non-ATPase regulatory subunit 13 [K03039]
  PSMC2 (123647075): 26S proteasome regulatory subunit 7 [K03061]
  PSMC1 (123645645): 26S proteasome regulatory subunit 4 [K03062]
  PSMC4 (123624327): 26S proteasome regulatory subunit 6B [K03063]
  PSMC6 (123649129): 26S proteasome regulatory subunit 10B [K03064]
  PSMC3 (123642678): LOW QUALITY PROTEIN: 26S proteasome regulatory subunit 6A [K03065]
  PSMC5 (123620597): 26S proteasome regulatory subunit 8 isoform X1 [K03066]
  LRP6 (123639999): low-density lipoprotein receptor-related protein 6 [K03068]
  LRP5 (123642816): low-density lipoprotein receptor-related protein 5 [K03068]
  FRAT1 (123650181): proto-oncogene FRAT1 [K03069]
  GSK3B (123630505): glycogen synthase kinase-3 beta isoform X1 [K03083; EC 2.7.11.26]
  FRAT2 (123650180): GSK-3-binding protein FRAT2 [K03096]
  CSNK2A1 (123622878): casein kinase II subunit alpha [K03097; EC 2.7.11.1]
  CSNK2A2 (123625262): casein kinase II subunit alpha' isoform X1 [K03097; EC 2.7.11.1]
  CSNK2B (123631736): casein kinase II subunit beta [K03115]
  TNF (123631724): tumor necrosis factor [K03156]
  TNFRSF1A (123640135): tumor necrosis factor receptor superfamily member 1A [K03158]
  TRAF2 (123645603): TNF receptor-associated factor 2 isoform X1 [K03173; EC 2.3.2.27]
  WNT1 (123640434): proto-oncogene Wnt-1 [K03209]
  EIF2S1 (123647696): eukaryotic translation initiation factor 2 subunit 1 [K03237]
  CAPN2 (123627504): calpain-2 catalytic subunit [K03853; EC 3.4.22.53]
  ND1 (68929174): NADH dehydrogenase subunit 1 [K03878; EC 7.1.1.2]
  ND2 (68929177): NADH dehydrogenase subunit 2 [K03879; EC 7.1.1.2]
  ND3 (68929186): NADH dehydrogenase subunit 3 [K03880; EC 7.1.1.2]
  ND4 (68929165): NADH dehydrogenase subunit 4 [K03881; EC 7.1.1.2]
  ND4L (68929187): NADH dehydrogenase subunit 4L [K03882; EC 7.1.1.2]
  ND5 (68929190): NADH dehydrogenase subunit 5 [K03883; EC 7.1.1.2]
  ND6 (68929167): NADH dehydrogenase subunit 6 [K03884; EC 7.1.1.2]
  NDUFS1 (123644088): NADH-ubiquinone oxidoreductase 75 kDa subunit, mitochondrial [K03934; EC 7.1.1.2]
  NDUFS2 (123635220): NADH dehydrogenase [ubiquinone] iron-sulfur protein 2, mitochondrial [K03935; EC 7.1.1.2]
  NDUFS3 (123642684): NADH dehydrogenase [ubiquinone] iron-sulfur protein 3, mitochondrial [K03936; EC 7.1.1.2]
  NDUFS4 (123648644): NADH dehydrogenase [ubiquinone] iron-sulfur protein 4, mitochondrial [K03937]
  123631545: NADH dehydrogenase (ubiquinone) Fe-S protein 5 [K03938]
  NDUFS5 (123635724): NADH dehydrogenase [ubiquinone] iron-sulfur protein 5 [K03938]
  NDUFS6 (123648206): NADH dehydrogenase [ubiquinone] iron-sulfur protein 6, mitochondrial isoform X1 [K03939]
  123626307: NADH dehydrogenase [ubiquinone] iron-sulfur protein 7, mitochondrial isoform X1 [K03940; EC 7.1.1.2]
  NDUFS7 (123632797): NADH dehydrogenase [ubiquinone] iron-sulfur protein 7, mitochondrial isoform X1 [K03940; EC 7.1.1.2]
  NDUFS8 (123642823): NADH dehydrogenase [ubiquinone] iron-sulfur protein 8, mitochondrial [K03941; EC 7.1.1.2]
  NDUFV1 (123642832): NADH dehydrogenase [ubiquinone] flavoprotein 1, mitochondrial [K03942; EC 7.1.1.2]
  NDUFV2 (123621509): NADH dehydrogenase [ubiquinone] flavoprotein 2, mitochondrial [K03943; EC 7.1.1.2]
  NDUFV3 (123630777): NADH dehydrogenase [ubiquinone] flavoprotein 3, mitochondrial isoform X1 [K03944]
  NDUFA1 (123628789): NADH dehydrogenase [ubiquinone] 1 alpha subcomplex subunit 1 [K03945]
  123642737: NADH dehydrogenase (ubiquinone) 1 alpha subcomplex subunit 1 [K03945]
  123646445: NADH dehydrogenase (ubiquinone) 1 alpha subcomplex subunit 1 [K03945]
  NDUFA2 (123637866): NADH dehydrogenase [ubiquinone] 1 alpha subcomplex subunit 2 [K03946]
  NDUFA3 (123624681): NADH dehydrogenase [ubiquinone] 1 alpha subcomplex subunit 3 [K03947]
  123631742: NADH dehydrogenase (ubiquinone) 1 alpha subcomplex subunit 3 [K03947]
  123621590: NADH dehydrogenase (ubiquinone) 1 alpha subcomplex subunit 4 [K03948]
  123635659: NADH dehydrogenase (ubiquinone) 1 alpha subcomplex subunit 4 [K03948]
  123638210: NADH dehydrogenase (ubiquinone) 1 alpha subcomplex subunit 4 [K03948]
  COXFA4L2 (123639613): NADH dehydrogenase [ubiquinone] 1 alpha subcomplex subunit 4-like 2 [K03948]
  COXFA4 (123647735): cytochrome c oxidase subunit NDUFA4 [K03948]
  NDUFA5 (123647452): NADH dehydrogenase [ubiquinone] 1 alpha subcomplex subunit 5 [K03949]
  NDUFA6 (123640284): NADH dehydrogenase [ubiquinone] 1 alpha subcomplex subunit 6 [K03950]
  NDUFA7 (123635558): NADH dehydrogenase [ubiquinone] 1 alpha subcomplex subunit 7 isoform X1 [K03951]
  NDUFA8 (123645738): NADH dehydrogenase [ubiquinone] 1 alpha subcomplex subunit 8 [K03952]
  NDUFA9 (123640141): NADH dehydrogenase [ubiquinone] 1 alpha subcomplex subunit 9, mitochondrial [K03953]
  NDUFA10 (123643524): NADH dehydrogenase [ubiquinone] 1 alpha subcomplex subunit 10, mitochondrial [K03954]
  NDUFAB1 (123632485): acyl carrier protein, mitochondrial [K03955]
  NDUFA11 (123636458): NADH dehydrogenase [ubiquinone] 1 alpha subcomplex subunit 11 [K03956]
  123639645: NADH dehydrogenase (ubiquinone) 1 beta subcomplex subunit 1 [K03957]
  NDUFB1 (123645245): NADH dehydrogenase [ubiquinone] 1 beta subcomplex subunit 1 isoform X1 [K03957]
  NDUFB2 (123647646): NADH dehydrogenase [ubiquinone] 1 beta subcomplex subunit 2, mitochondrial [K03958]
  NDUFB3 (123643900): NADH dehydrogenase [ubiquinone] 1 beta subcomplex subunit 3 [K03959]
  123644357: NADH dehydrogenase (ubiquinone) 1 beta subcomplex subunit 3 [K03959]
  NDUFB4 (123630502): NADH dehydrogenase [ubiquinone] 1 beta subcomplex subunit 4 [K03960]
  123633420: NADH dehydrogenase (ubiquinone) 1 beta subcomplex subunit 4 [K03960]
  NDUFB5 (123630288): NADH dehydrogenase [ubiquinone] 1 beta subcomplex subunit 5, mitochondrial [K03961]
  NDUFB6 (123646230): NADH dehydrogenase [ubiquinone] 1 beta subcomplex subunit 6 [K03962]
  123634125: NADH dehydrogenase (ubiquinone) 1 beta subcomplex subunit 7 [K03963]
  123636997: NADH dehydrogenase (ubiquinone) 1 beta subcomplex subunit 7 [K03963]
  123637869: NADH dehydrogenase (ubiquinone) 1 beta subcomplex subunit 7 [K03963]
  NDUFB8 (123650126): NADH dehydrogenase [ubiquinone] 1 beta subcomplex subunit 8, mitochondrial isoform X1 [K03964]
  NDUFB9 (123644439): NADH dehydrogenase [ubiquinone] 1 beta subcomplex subunit 9 [K03965]
  NDUFB10 (123631474): NADH dehydrogenase [ubiquinone] 1 beta subcomplex subunit 10 [K03966]
  NDUFC1 (123638560): NADH dehydrogenase [ubiquinone] 1 subunit C1, mitochondrial [K03967]
  123642293: NADH dehydrogenase (ubiquinone) 1 subunit C2 [K03968]
  CHRM1 (123641300): muscarinic acetylcholine receptor M1 [K04129]
  CHRM3 (123627599): muscarinic acetylcholine receptor M3 [K04131]
  CHRM5 (123621759): muscarinic acetylcholine receptor M5 [K04133]
  PPP3CC (123626515): serine/threonine-protein phosphatase 2B catalytic subunit gamma isoform isoform X1 [K04348; EC 3.1.3.16]
  PPP3CA (123627290): serine/threonine-protein phosphatase 2B catalytic subunit alpha isoform isoform X1 [K04348; EC 3.1.3.16]
  PPP3CB (123650296): serine/threonine-protein phosphatase 2B catalytic subunit beta isoform isoform X1 [K04348; EC 3.1.3.16]
  BRAF (123647642): serine/threonine-protein kinase B-raf isoform X1 [K04365; EC 2.7.11.1]
  RAF1 (123638125): RAF proto-oncogene serine/threonine-protein kinase isoform X1 [K04366; EC 2.7.11.1]
  MAP2K1 (123631625): dual specificity mitogen-activated protein kinase kinase 1 [K04368; EC 2.7.12.2]
  MAP2K2 (123633879): dual specificity mitogen-activated protein kinase kinase 2 [K04369; EC 2.7.12.2]
  MAPK1 (123626228): mitogen-activated protein kinase 1 [K04371; EC 2.7.11.24]
  MAPK3 (123632778): mitogen-activated protein kinase 3 isoform X1 [K04371; EC 2.7.11.24]
  ATF4 (123640339): cyclic AMP-dependent transcription factor ATF-4 [K04374]
  MAPT (123620566): microtubule-associated protein tau isoform X1 [K04380]
  IL1A (123636470): interleukin-1 alpha [K04383]
  AXIN2 (123621124): axin-2 isoform X1 [K04385]
  FAS (123649928): tumor necrosis factor receptor superfamily member 6 isoform X1 [K04390]
  CASP7 (123649678): caspase-7 isoform X1 [K04397; EC 3.4.22.60]
  CASP8 (123643895): caspase-8 isoform X1 [K04398; EC 3.4.22.61]
  CASP9 (123635958): caspase-9 isoform X1 [K04399; EC 3.4.22.62]
  MAP3K5 (123633303): mitogen-activated protein kinase kinase kinase 5 isoform X1 [K04426; EC 2.7.11.25]
  MAP2K7 (123635482): dual specificity mitogen-activated protein kinase kinase 7 isoform X1 [K04431; EC 2.7.12.2]
  MAPK9 (123621799): mitogen-activated protein kinase 9 isoform X1 [K04440; EC 2.7.11.24]
  MAPK10 (123627295): mitogen-activated protein kinase 10 isoform X1 [K04440; EC 2.7.11.24]
  MAPK8 (123650465): mitogen-activated protein kinase 8 isoform X1 [K04440; EC 2.7.11.24]
  DDIT3 (123639606): DNA damage-inducible transcript 3 protein [K04452]
  AKT2 (123624322): RAC-beta serine/threonine-protein kinase isoform X1 [K04456; EC 2.7.11.1]
  AKT3 (123627566): RAC-gamma serine/threonine-protein kinase isoform X1 [K04456; EC 2.7.11.1]
  AKT1 (123643797): RAC-alpha serine/threonine-protein kinase [K04456; EC 2.7.11.1]
  CHUK (123650134): inhibitor of nuclear factor kappa-B kinase subunit alpha isoform X1 [K04467; EC 2.7.11.10]
  PSEN1 (123647138): presenilin-1 isoform X1 [K04505; EC 3.4.23.-]
  IL1B (123637166): interleukin-1 beta [K04519]
  APP (123630660): LOW QUALITY PROTEIN: amyloid-beta precursor protein [K04520]
  BACE1 (123641536): beta-secretase 1 [K04521; EC 3.4.23.46]
  PSEN2 (123627539): presenilin-2 [K04522; EC 3.4.23.-]
  APOE (123623980): apolipoprotein E [K04524]
  INS (123642915): insulin [K04526]
  INSR (123635850): insulin receptor isoform X1 [K04527; EC 2.7.10.1]
  SNCA (123627330): alpha-synuclein [K04528]
  APBB1 (123642354): amyloid beta precursor protein binding family B member 1 isoform X1 [K04529]
  NAE1 (123625249): NEDD8-activating enzyme E1 regulatory subunit isoform X1 [K04532]
  LRP1 (123639616): prolow-density lipoprotein receptor-related protein 1 isoform X1 [K04550]
  GRM5 (123642238): metabotropic glutamate receptor 5 isoform X1 [K04604]
  GNAQ (123646308): guanine nucleotide-binding protein G(q) subunit alpha [K04634]
  BID (123640175): BH3-interacting domain death agonist [K04726]
  RELA (123641353): transcription factor p65 isoform X1 [K04735]
  123641788: LOW QUALITY PROTEIN: inactive caspase-12-like [K04741; EC 3.4.22.-]
  CHRNA7 (123645215): neuronal acetylcholine receptor subunit alpha-7 [K04809]
  CACNA1C (123640189): voltage-dependent L-type calcium channel subunit alpha-1C isoform X1 [K04850]
  CACNA1D (123623167): voltage-dependent L-type calcium channel subunit alpha-1D [K04851]
  CACNA1F (123628833): voltage-dependent L-type calcium channel subunit alpha-1F isoform X1 [K04853]
  CACNA1S (123626819): voltage-dependent L-type calcium channel subunit alpha-1S [K04857]
  ITPR1 (123623574): inositol 1,4,5-trisphosphate receptor type 1 isoform X1 [K04958]
  ITPR2 (123639915): inositol 1,4,5-trisphosphate receptor type 2 isoform X1 [K04959]
  ITPR3 (123632820): inositol 1,4,5-trisphosphate receptor type 3 isoform X1 [K04960]
  RYR3 (123632875): ryanodine receptor 3 [K04963]
  GRIN1 (123645581): glutamate receptor ionotropic, NMDA 1 [K05208]
  GRIN2A (123632367): glutamate receptor ionotropic, NMDA 2A isoform X1 [K05209]
  GRIN2B (123639979): glutamate receptor ionotropic, NMDA 2B [K05210]
  GRIN2C (123650764): glutamate receptor ionotropic, NMDA 2C [K05211]
  GRIN2D (123623873): glutamate receptor ionotropic, NMDA 2D [K05212]
  IL6 (123646908): interleukin-6 [K05405]
  CSF1 (123635010): macrophage colony-stimulating factor 1 isoform X1 [K05453]
  ATP2A3 (123620633): sarcoplasmic/endoplasmic reticulum calcium ATPase 3 isoform X1 [K05853; EC 7.2.2.10]
  ATP2A2 (123626067): sarcoplasmic/endoplasmic reticulum calcium ATPase 2 isoform X1 [K05853; EC 7.2.2.10]
  ATP2A1 (123632523): sarcoplasmic/endoplasmic reticulum calcium ATPase 1 [K05853; EC 7.2.2.10]
  PLCB4 (123622057): 1-phosphatidylinositol 4,5-bisphosphate phosphodiesterase beta-4 isoform X1 [K05858; EC 3.1.4.11]
  PLCB1 (123622065): 1-phosphatidylinositol 4,5-bisphosphate phosphodiesterase beta-1 isoform X1 [K05858; EC 3.1.4.11]
  PLCB2 (123624366): 1-phosphatidylinositol 4,5-bisphosphate phosphodiesterase beta-2 isoform X1 [K05858; EC 3.1.4.11]
  PLCB3 (123641430): 1-phosphatidylinositol 4,5-bisphosphate phosphodiesterase beta-3 isoform X1 [K05858; EC 3.1.4.11]
  VDAC1 (123637772): voltage-dependent anion-selective channel protein 1 [K05862]
  SLC25A6 (123628071): ADP/ATP translocase 3 [K05863]
  SLC25A5 (123628780): ADP/ATP translocase 2 [K05863]
  SLC25A31 (123637707): ADP/ATP translocase 4 [K05863]
  SLC25A4 (123638639): ADP/ATP translocase 1 [K05863]
  PPID (123638521): peptidyl-prolyl cis-trans isomerase D [K05864; EC 5.2.1.8]
  ADAM17 (123636584): disintegrin and metalloproteinase domain-containing protein 17 isoform X1 [K06059; EC 3.4.24.86]
  PSENEN (123624462): presenilin enhancer 2 [K06170]
  NCSTN (123635192): nicastrin [K06171]
  APH1B (123630774): gamma-secretase subunit APH-1 [K06172]
  APH1A (123633930): gamma-secretase subunit APH-1 [K06172]
  PPP3R1 (123636996): calcineurin subunit B type 1 [K06268]
  PPP3R2 (123645740): calcineurin subunit B type 2 [K06268]
  ADRM1 (123622513): proteasomal ubiquitin receptor ADRM1 isoform X1 [K06691]
  PSMD9 (123626088): 26S proteasome non-ATPase regulatory subunit 9 [K06693]
  ADAM10 (123623265): disintegrin and metalloproteinase domain-containing protein 10 [K06704; EC 3.4.24.81]
  IRS2 (123648877): insulin receptor substrate 2 [K07187]
  MTOR (123634479): serine/threonine-protein kinase mTOR [K07203; EC 2.7.11.1]
  IKBKB (123626609): inhibitor of nuclear factor kappa-B kinase subunit beta isoform X1 [K07209; EC 2.7.11.10]
  IKBKG (123628501): NF-kappa-B essential modulator isoform X1 [K07210]
  TUBAL3 (123623040): LOW QUALITY PROTEIN: tubulin alpha chain-like 3 [K07374]
  123626156: tubulin alpha-3 chain isoform X1 [K07374]
  123626246: tubulin alpha-3 chain-like [K07374]
  123626964: tubulin alpha-8 chain-like [K07374]
  TUBA8 (123640169): tubulin alpha-8 chain [K07374]
  TUBA1C (123640420): tubulin alpha-1C chain [K07374]
  123640422: tubulin alpha-1A chain [K07374]
  123640424: tubulin alpha-1B chain [K07374]
  TUBA4A (123643981): tubulin alpha-4A chain [K07374]
  TUBB6 (123621824): tubulin beta-6 chain [K07375]
  TUBB1 (123622324): tubulin beta-1 chain [K07375]
  TUBB (123631697): tubulin beta chain [K07375]
  TUBB4A (123635959): tubulin beta-4A chain [K07375]
  TUBB2A (123638178): tubulin beta-2A chain [K07375]
  123638179: tubulin beta-2B chain [K07375]
  123638764: tubulin beta-1 chain-like [K07375]
  TUBB4B (123645993): tubulin beta-4B chain [K07375]
  BACE2 (123630753): beta-secretase 2 [K07747; EC 3.4.23.45]
  KRAS (123639921): GTPase KRas [K07827]
  NRAS (123635081): GTPase NRas [K07828]
  ULK2 (123650574): serine/threonine-protein kinase ULK2 isoform X1 [K08269; EC 2.7.11.1]
  ATG13 (123642654): autophagy-related protein 13 isoform X1 [K08331]
  PIK3R4 (123628654): phosphoinositide 3-kinase regulatory subunit 4 [K08333; EC 2.7.11.1]
  BECN1 (123620977): beclin-1 [K08334]
  HSD17B10 (123628032): 3-hydroxyacyl-CoA dehydrogenase type-2 [K08683; EC 1.1.1.35, 1.1.1.178]
  123635438: 3-hydroxyacyl-CoA dehydrogenase type-2-like [K08683; EC 1.1.1.35, 1.1.1.178]
  123620171: cytochrome c [K08738]
  123638028: cytochrome c [K08738]
  123638197: cytochrome c [K08738]
  123639916: cytochrome c [K08738]
  123643690: cytochrome c [K08738]
  123645426: cytochrome c [K08738]
  123647359: cytochrome c [K08738]
  123650585: cytochrome c [K08738]
  ARAF (123628637): serine/threonine-protein kinase A-Raf isoform X1 [K08845; EC 2.7.11.1]
  ERN1 (123620525): serine/threonine-protein kinase/endoribonuclease IRE1 [K08852; EC 2.7.11.1, 3.1.26.-]
  EIF2AK3 (123637156): eukaryotic translation initiation factor 2-alpha kinase 3 isoform X1 [K08860; EC 2.7.11.1]
  CSNK1A1 (123638083): casein kinase I isoform X1 [K08957; EC 2.7.11.1]
  CSNK1A1L (123648868): casein kinase I [K08957; EC 2.7.11.1]
  123639258: casein kinase I isoform X1 [K08960; EC 2.7.11.1]
  XBP1 (123625801): LOW QUALITY PROTEIN: X-box-binding protein 1 [K09027]
  ATF6 (123634820): cyclic AMP-dependent transcription factor ATF-6 alpha [K09054]
  PPIF (123650352): peptidyl-prolyl cis-trans isomerase F, mitochondrial [K09565; EC 5.2.1.8]
  KIF5A (123639600): kinesin heavy chain isoform X1 [K10396; EC 5.6.1.3]
  KIF5B (123639891): kinesin-1 heavy chain [K10396; EC 5.6.1.3]
  KIF5C (123643313): kinesin heavy chain [K10396; EC 5.6.1.3]
  KLC3 (123623959): kinesin light chain 3 isoform X1 [K10407]
  KLC4 (123631901): kinesin light chain 4 isoform X1 [K10407]
  KLC2 (123642897): kinesin light chain 2 isoform X1 [K10407]
  KLC1 (123643954): kinesin light chain 1 isoform X1 [K10407]
  SEM1 (123646853): 26S proteasome complex subunit SEM1 isoform X1 [K10881]
  NDUFB11 (123628649): NADH dehydrogenase [ubiquinone] 1 beta subcomplex subunit 11, mitochondrial [K11351]
  NDUFA12 (123639435): NADH dehydrogenase [ubiquinone] 1 alpha subcomplex subunit 12 [K11352]
  NDUFA13 (123638412): NADH dehydrogenase [ubiquinone] 1 alpha subcomplex subunit 13 [K11353]
  CDK5R1 (123620323): LOW QUALITY PROTEIN: cyclin-dependent kinase 5 activator 1 [K11716]
  PTGS2 (123626853): prostaglandin G/H synthase 2 [K11987; EC 1.14.99.1]
  NOS1 (123626251): nitric oxide synthase, brain [K13240; EC 1.14.13.39]
  NOS2 (123620296): nitric oxide synthase, inducible [K13241; EC 1.14.13.39]
  SLC39A2 (123621243): zinc transporter ZIP2 isoform X1 [K14709]
  SLC39A3 (123633202): zinc transporter ZIP3 [K14709]
  SLC39A1 (123634007): zinc transporter ZIP1 [K14709]
  SLC39A4 (123644856): zinc transporter ZIP4 isoform X1 [K14710]
  SLC39A5 (123639654): zinc transporter ZIP5 isoform X1 [K14711]
  SLC39A6 (123621756): zinc transporter ZIP6 isoform X1 [K14712]
  SLC39A7 (123631818): zinc transporter SLC39A7 [K14713]
  SLC39A8 (123627205): metal cation symporter ZIP8 isoform X1 [K14714]
  SLC39A9 (123647432): zinc transporter ZIP9 [K14715]
  SLC39A10 (123643440): zinc transporter ZIP10 [K14716]
  SLC39A11 (123620193): zinc transporter ZIP11 isoform X1 [K14717]
  SLC39A12 (123625720): zinc transporter ZIP12 isoform X1 [K14718]
  SLC39A13 (123642676): zinc transporter ZIP13 [K14719]
  SLC39A14 (123626478): metal cation symporter ZIP14 isoform X1 [K14720]
  VDAC2 (123650270): voltage-dependent anion-selective channel protein 2 [K15040]
  VDAC3 (123626606): voltage-dependent anion-selective channel protein 3 isoform X1 [K15041]
  IRS1 (123643492): insulin receptor substrate 1 [K16172]
  EIF2AK2 (123636797): interferon-induced, double-stranded RNA-activated protein kinase isoform X1 [K16195; EC 2.7.11.1]
  123631629: insulin receptor substrate 3 [K17445]
  IRS4 (123628131): insulin receptor substrate 4 [K17446]
  RB1CC1 (123645165): RB1-inducible coiled-coil protein 1 isoform X1 [K17589]
  ATG14 (123648813): beclin 1-associated autophagy-related key regulator [K17889]
  ATG2A (123641403): autophagy-related protein 2 homolog A isoform X1 [K17906]
  ATG2B (123644873): autophagy-related protein 2 homolog B isoform X1 [K17906]
  WIPI2 (123631520): WD repeat domain phosphoinositide-interacting protein 2 isoform X1 [K17908]
  WIPI1 (123650613): WD repeat domain phosphoinositide-interacting protein 1 [K17908]
  AMBRA1 (123642652): activating molecule in BECN1-regulated autophagy protein 1 isoform X1 [K17985]
  AGER (123631780): advanced glycosylation end product-specific receptor isoform X1 [K19722]
  ATG101 (123639816): autophagy-related protein 101 [K19730]
  RTN4 (123636923): reticulon-4 isoform X1 [K20720]
  RTN3 (123642165): reticulon-3 [K20723]
  MCU (123650367): calcium uniporter protein, mitochondrial [K20858]
  123648126: LOW QUALITY PROTEIN: nuclear receptor-binding factor 2-like [K21246]
  NRBF2 (123649941): nuclear receptor-binding factor 2 isoform X1 [K21246]
  ULK1 (123625959): LOW QUALITY PROTEIN: serine/threonine-protein kinase ULK1 [K21357; EC 2.7.11.1]
  123640372: natural resistance-associated macrophage protein 2 isoform X1 [K21398]
  123640373: natural resistance-associated macrophage protein 2-like [K21398]
  NOX4 (123642236): NADPH oxidase 4 isoform X1 [K21423; EC 1.6.3.-]

The pathway described above: Alzheimer disease - Lemur catta (Ring-tailed lemur)
KEGG pathway lcat05010
Class: Human Diseases > Neurodegenerative disease
